Organism: Oropetium thomaeum
Source: MapMan bin assignment (PLAZA 5.0)

Genes assigned to this bin (3):
- Ot_Chr3_gn34448
- Ot_Chr3_g12501
- Ot_Chr4_g24554

MapMan bin: Lipid metabolism > lipid droplet-associated activities > associated factor (OBAP)
Identifier: 5.9.7
Parent bin: Lipid metabolism > lipid droplet-associated activities
